phytate degradation I

Organism: Panicum virgatum
Source: SwitchgrassCyc enzyme list, placed on PMN pathways by enzyme name (computationally predicted pathway/genome database)

Steps:
1. phytate + H2O => D-myo-inositol (1,2,3,5,6) pentakisphosphate + phosphate (EC 3.1.3.26; RXN-7241)
   enzyme: myo-inositol-hexakisphosphate 4-phosphohydrolase, encoded by Pavir.9KG013200
2. D-myo-inositol (1,2,3,5,6) pentakisphosphate + H2O => D-myo-inositol (1,2,3,6) tetrakisphosphate + phosphate (RXN-7247)
   no enzyme is linked to this step in the database
3. D-myo-inositol (1,2,3,6) tetrakisphosphate + H2O => D-myo-inositol (1,2,3) trisphosphate + phosphate (RXN-7248)
   no enzyme is linked to this step in the database
4. D-myo-inositol (1,2,3) trisphosphate + H2O => D-myo-inositol (1,2) bisphosphate + phosphate (EC 3.1.3.62; RXN-7250)
   no enzyme is linked to this step in the database
5. D-myo-inositol (1,2,3,6) tetrakisphosphate + H2O => D-myo-inositol (1,2,6) trisphosphate + phosphate (RXN-7249)
   no enzyme is linked to this step in the database
   follows step 2
6. phytate + H2O => D-myo-inositol (1,2,4,5,6)-pentakisphosphate + phosphate (EC 3.1.3.8; RXN0-1001)
   enzyme: 3-phytase, encoded by Pavir.9KG012000, Pavir.9NG008600
7. D-myo-inositol (1,2,4,5,6)-pentakisphosphate + H2O => D-myo-inositol (1,2,5,6) tetrakisphosphate + phosphate (RXN-7243)
   no enzyme is linked to this step in the database
8. D-myo-inositol (1,2,3,5,6) pentakisphosphate + H2O => D-myo-inositol (1,2,5,6) tetrakisphosphate + phosphate (RXN-7242)
   no enzyme is linked to this step in the database
   follows step 1
9. D-myo-inositol (1,2,5,6) tetrakisphosphate + H2O => D-myo-inositol (1,2,6) trisphosphate + phosphate (RXN-7244)
   no enzyme is linked to this step in the database
   follows step 7
10. D-myo-inositol (1,2,6) trisphosphate + H2O => D-myo-inositol (1,2) bisphosphate + phosphate (RXN-7245)
   no enzyme is linked to this step in the database
   follows step 5
11. D-myo-inositol (1,2) bisphosphate + H2O => 1D-myo-inositol 1-monophosphate + phosphate (EC 3.1.3; RXN-7251)
   no enzyme is linked to this step in the database
   follows step 4
12. H2O + 1D-myo-inositol 1-monophosphate => myo-inositol + phosphate (EC 3.1.3.25; RXN0-5408)
   no enzyme is linked to this step in the database
13. D-myo-inositol (1,2) bisphosphate + H2O => 1D-myo-inositol 2-monophosphate + phosphate (EC 3.1.3.62; RXN-7246)
   no enzyme is linked to this step in the database
   follows step 4, 10
14. 1D-myo-inositol 2-monophosphate + H2O => myo-inositol + phosphate (EC 3.1.3.25; RXN-7253)
   no enzyme is linked to this step in the database

Genes (3): Pavir.9KG013200, Pavir.9KG012000, Pavir.9NG008600

Identifier: PWY-4702
Pathway class: Phytate Degradation
Evidence in the reference record: experimental
References: PMID 10879469, 12405789

Summary (from the reference record of this pathway):
General Information: Phytate (phytic acid) is the most abundant myo-inositol phosphate (hexakisphosphate) in plant cells. Phytate serves as a storage form of myo-inositol, phosphate and mineral nutrients for utilization during seed germination and seedling growth. It is deposited within single-membrane storage organelles referred to as protein bodies and is usually present as mixed complexes with minerals (K+, Mg2+, Ca2+, Fe2+, Zn2+) known as phytin [PMID 11590064, 8744268]. Up to 80% of the total seed phosphorus is stored in phytin [PMID 15700415]. Although phytate is found in large quantities in seeds, it is also present in other plant tissues and organs such as pollen, roots, tuber and turions (for review see [PMID 14568069]). The potential of phytate to form very stable complexes with mineral and proteins confers upon this molecule its notorious antinutritional properties. Humans and monogastric animals lack the hydrolytic phytases in their digestive tract. Therefore, the high concentrations of phytate in food grains and its ability to chelate mineral cations compromise mineral absorption. Undigested phytate in animal waste also contributes to eutrophication and environmental phosphorus pollution [PMID 11590064, 11906835]. The degradation of phytate is achieved by a group of enzymes called phytases which have been mostly studied in microorganisms and plants. Phytases belong to a special class of phosphomonoesterases and are capable of initiating the stepwise release of phosphate from phytate. Phytases are used to reduce the level of phosphate pollution in areas of intensive animal production. Addition of adequate amounts of microbial phytases in animal feed improves the utilization of phosphate from phytate, allowing for a reduction in inorganic phosphate supplementation in the diets for simple-stomached animals. As a result, the fecal phosphate excretion of these animals may be reduced by up to 50%. Finally, phytases can improve the nutritional value of plant-based foods (especially grains) by increasing the availability of the minerals chelated in phytin. This Pathway in Plants: The degradation of phytate into myo-inositol phosphate intermediates and, finally, myo-inositol, is performed by phytases which catalyze the removal of all the phosphate residues of the phytate molecule in a sequential order. Each myo-inositol intermediate is released from the enzyme and may become a substrate for further hydrolysis [PMID 12405789]. To date two main types of phytases have been described: 3-phytases (myo-inositol hexakisphosphate 3-phosphorylase, EC 3.1.3.8) and 4-phytases (myo-inositol hexakisphosphate 6-phosphorylase, EC 3.1.3.26), which lead to the production of Ins(1,2,4,5,6)P5 and Ins(1,2,3,5,6)P5, respectively, from phytate. The main phytate degradation route elucidated in legumes, cereals, Saccharomyces cerevisiae and Pseudomonas, then, goes from the conversion of either of these two compounds to Ins(1,2,5,6)P4, Ins(1,2,6)P3 and Ins(1,2)P2 [PMID 12405789]. A minor route proceeds through the dephosphorylation of Ins(1,2,3,5,6)P5 to Ins(1,2,3,6)P4. This minor branch results from lesser activities from the same enzymes involved in the catalysis of the reaction of the main branch, rather than that of the activity of a different set of enzymes [PMID 12405789, 10879469]. Note on Inositol Phosphates: Inositol phosphates containing the (1,2,3)-trisphosphate cluster are iron-binding antioxidants [PMID 9034232], and Ins(1,2,3,6)P4 has a structure that is moderately effective in opening calcium channels [PMID 9160166, 8141257]. In addition, Ins(1,2,6)P3 has anti-inflammatory and antisecretory properties.
